Organism: Gossypium raimondii
Source: PlantRegMap
Method: promoter scan with the factor's binding motif, no further support

Genes with the motif in their promoter (557):
Gorai.001G077700, Gorai.005G244800, Gorai.008G018400, Gorai.009G250700, Gorai.012G088200, Gorai.013G120700, Gorai.003G160600, Gorai.002G114900, Gorai.007G020800, Gorai.006G185700, Gorai.008G107100, Gorai.004G033900, Gorai.010G163100, Gorai.005G255500, Gorai.003G037800, Gorai.002G107200, Gorai.006G174000, Gorai.004G265300, Gorai.004G025900, Gorai.004G212800, Gorai.005G103300, Gorai.009G430200, Gorai.008G215000, Gorai.013G037700, Gorai.010G158900,
Gorai.003G152200, Gorai.010G171400, Gorai.011G044500, Gorai.011G034500, Gorai.012G082300, Gorai.006G080900, Gorai.005G265200, Gorai.001G257500, Gorai.009G212600, Gorai.004G239400, Gorai.002G148700, Gorai.013G062900, Gorai.002G144100, Gorai.008G064600, Gorai.004G293900, Gorai.001G038500, Gorai.008G211400, Gorai.003G048700, Gorai.007G125800, Gorai.006G025300, Gorai.003G111700, Gorai.009G230300, Gorai.001G218200, Gorai.013G086200, Gorai.006G219100,
Gorai.007G185900, Gorai.005G064600, Gorai.009G175300, Gorai.006G158100, Gorai.006G015900, Gorai.009G418900, Gorai.004G144500, Gorai.001G066900, Gorai.012G097100, Gorai.011G218700, Gorai.005G065700, Gorai.004G225400, Gorai.005G102900, Gorai.009G443800, Gorai.003G053200, Gorai.007G202700, Gorai.009G371400, Gorai.005G211600, Gorai.006G125000, Gorai.007G114500, Gorai.012G099500, Gorai.005G009100, Gorai.013G098100, Gorai.001G038100, Gorai.008G030200,
Gorai.007G260500, Gorai.013G204000, Gorai.011G287500, Gorai.009G314400, Gorai.003G044500, Gorai.005G140800, Gorai.002G153800, Gorai.013G088900, Gorai.010G068500, Gorai.005G255900, Gorai.008G093100, Gorai.008G018300, Gorai.009G386600, Gorai.004G208800, Gorai.006G007200, Gorai.001G101300, Gorai.009G381300, Gorai.013G129700, Gorai.008G085100, Gorai.006G115000, Gorai.011G076800, Gorai.003G117000, Gorai.N014700, Gorai.006G178500, Gorai.006G022600,
Gorai.009G267100, Gorai.008G148700, Gorai.012G099600, Gorai.009G367500, Gorai.007G002900, Gorai.009G396900, Gorai.011G256600, Gorai.004G106700, Gorai.004G017600, Gorai.004G209800, Gorai.009G403600, Gorai.010G035600, Gorai.008G298600, Gorai.009G014700, Gorai.009G329800, Gorai.007G242200, Gorai.007G227500, Gorai.009G287000, Gorai.007G283700, Gorai.002G264900, Gorai.001G254300, Gorai.004G201800, Gorai.011G280800, Gorai.003G166700, Gorai.012G112700,
Gorai.010G187100, Gorai.011G253900, Gorai.005G227400, Gorai.001G069700, Gorai.004G093100, Gorai.003G112600, Gorai.003G034600, Gorai.009G242200, Gorai.005G126900, Gorai.007G297500, Gorai.002G262600, Gorai.006G117100, Gorai.013G095900, Gorai.002G204400, Gorai.012G048000, Gorai.007G153900, Gorai.009G386300, Gorai.005G181700, Gorai.002G065800, Gorai.006G005200, Gorai.007G076400, Gorai.012G096900, Gorai.006G212300, Gorai.001G266700, Gorai.006G081900,
Gorai.013G268400, Gorai.004G134100, Gorai.013G129200, Gorai.008G247400, Gorai.009G145200, Gorai.004G101300, Gorai.007G116200, Gorai.007G006000, Gorai.005G099600, Gorai.007G374800, Gorai.009G374500, Gorai.007G136300, Gorai.002G204700, Gorai.009G360600, Gorai.009G391500, Gorai.009G406700, Gorai.012G185300, Gorai.007G024900, Gorai.010G118200, Gorai.011G236600, Gorai.009G249200, Gorai.010G128800, Gorai.004G124600, Gorai.006G035300, Gorai.002G058400,
Gorai.008G119000, Gorai.005G099500, Gorai.010G003000, Gorai.004G292300, Gorai.007G120900, Gorai.011G095800, Gorai.013G074700, Gorai.013G170800, Gorai.005G098700, Gorai.013G175400, Gorai.006G069400, Gorai.012G180400, Gorai.013G093900, Gorai.009G275100, Gorai.N025800, Gorai.002G040100, Gorai.003G170500, Gorai.005G211800, Gorai.001G103400, Gorai.002G150800, Gorai.002G258500, Gorai.009G303700, Gorai.013G261000, Gorai.009G033400, Gorai.002G238400,
Gorai.010G227900, Gorai.004G075300, Gorai.004G097000, Gorai.004G076900, Gorai.010G042000, Gorai.009G219500, Gorai.001G178800, Gorai.010G118800, Gorai.004G153900, Gorai.012G101500, Gorai.007G135800, Gorai.013G119800, Gorai.004G138600, Gorai.003G155600, Gorai.008G040700, Gorai.002G083100, Gorai.008G035800, Gorai.011G225000, Gorai.004G025800, Gorai.004G104800, Gorai.008G099600, Gorai.004G068800, Gorai.010G004400, Gorai.007G006400, Gorai.003G106200,
Gorai.001G038600, Gorai.003G092100, Gorai.003G051500, Gorai.001G011900, Gorai.004G239300, Gorai.005G063500, Gorai.006G186600, Gorai.008G139900, Gorai.011G057100, Gorai.007G030700, Gorai.011G284700, Gorai.006G248400, Gorai.013G177200, Gorai.006G021700, Gorai.010G123900, Gorai.008G155000, Gorai.013G178200, Gorai.013G209300, Gorai.009G448400, Gorai.009G176400, Gorai.005G244100, Gorai.011G154200, Gorai.004G013300, Gorai.006G249800, Gorai.013G076200,
Gorai.005G162300, Gorai.007G110200, Gorai.011G169900, Gorai.009G440000, Gorai.012G072600, Gorai.011G045900, Gorai.013G232900, Gorai.009G142000, Gorai.004G220700, Gorai.011G162200, Gorai.004G109300, Gorai.010G005900, Gorai.008G142300, Gorai.011G150500, Gorai.011G156500, Gorai.007G063700, Gorai.005G233400, Gorai.006G171700, Gorai.001G142800, Gorai.001G119200, Gorai.013G082800, Gorai.007G056000, Gorai.012G005600, Gorai.005G095700, Gorai.002G204100,
Gorai.006G087100, Gorai.007G312000, Gorai.011G192400, Gorai.011G038300, Gorai.009G366800, Gorai.011G026000, Gorai.009G243500, Gorai.007G067600, Gorai.007G217200, Gorai.002G123100, Gorai.001G016800, Gorai.001G155900, Gorai.004G149700, Gorai.012G136700, Gorai.006G203600, Gorai.013G159400, Gorai.008G293600, Gorai.010G050500, Gorai.009G245100, Gorai.001G245600, Gorai.008G256200, Gorai.006G243000, Gorai.005G171000, Gorai.007G142100, Gorai.002G079700,
Gorai.003G069500, Gorai.006G084700, Gorai.013G120100, Gorai.013G143900, Gorai.009G148200, Gorai.006G239800, Gorai.007G193300, Gorai.006G198100, Gorai.012G134900, Gorai.005G048100, Gorai.004G087900, Gorai.001G020300, Gorai.007G201600, Gorai.011G268700, Gorai.005G146300, Gorai.006G131500, Gorai.008G206600, Gorai.011G027400, Gorai.001G165700, Gorai.003G039400, Gorai.004G124300, Gorai.004G244200, Gorai.001G107100, Gorai.004G096300, Gorai.001G187200,
Gorai.009G379800, Gorai.001G016900, Gorai.002G207400, Gorai.006G007700, Gorai.004G150600, Gorai.007G283600, Gorai.009G194700, Gorai.013G052400, Gorai.005G005400, Gorai.008G018200, Gorai.005G054900, Gorai.009G418500, Gorai.006G216000, Gorai.002G170000, Gorai.004G186100, Gorai.009G222400, Gorai.011G068300, Gorai.008G203400, Gorai.013G159700, Gorai.003G073100, Gorai.004G006500, Gorai.002G103000, Gorai.012G169400, Gorai.011G259700, Gorai.001G205100,
Gorai.006G183800, Gorai.008G021300, Gorai.006G026300, Gorai.002G105300, Gorai.010G202900, Gorai.005G068000, Gorai.008G182300, Gorai.008G201900, Gorai.003G071900, Gorai.007G183300, Gorai.004G188600, Gorai.013G068800, Gorai.010G033300, Gorai.010G202100, Gorai.004G104400, Gorai.013G150300, Gorai.009G296700, Gorai.010G076600, Gorai.012G101200, Gorai.002G229400, Gorai.012G089500, Gorai.001G075500, Gorai.013G116000, Gorai.010G181900, Gorai.002G148200,
Gorai.004G128500, Gorai.004G264100, Gorai.010G166200, Gorai.008G053900, Gorai.004G168100, Gorai.002G008500, Gorai.009G288100, Gorai.005G090400, Gorai.009G428800, Gorai.002G198700, Gorai.005G000900, Gorai.007G369200, Gorai.013G124700, Gorai.002G142300, Gorai.009G443600, Gorai.008G203500, Gorai.006G207600, Gorai.007G274400, Gorai.007G357400, Gorai.013G225700, Gorai.012G175300, Gorai.005G265000, Gorai.012G179500, Gorai.003G152300, Gorai.005G204000,
Gorai.004G212300, Gorai.013G144700, Gorai.007G125000, Gorai.002G211400, Gorai.003G113600, Gorai.007G218400, Gorai.013G126800, Gorai.005G196300, Gorai.010G048300, Gorai.013G002900, Gorai.011G030500, Gorai.013G137000, Gorai.012G067100, Gorai.007G060300, Gorai.013G074300, Gorai.005G194700, Gorai.013G133100, Gorai.005G232500, Gorai.007G134200, Gorai.008G036500, Gorai.002G225000, Gorai.012G057800, Gorai.005G167200, Gorai.003G023900, Gorai.003G125000,
Gorai.001G262400, Gorai.001G021400, Gorai.008G226700, Gorai.013G196300, Gorai.002G081100, Gorai.012G022100, Gorai.009G387200, Gorai.012G025900, Gorai.003G025000, Gorai.009G109900, Gorai.N009900, Gorai.008G296100, Gorai.006G103900, Gorai.011G128400, Gorai.009G092600, Gorai.012G135800, Gorai.002G031000, Gorai.004G156300, Gorai.007G172800, Gorai.009G386400, Gorai.003G043700, Gorai.009G394400, Gorai.001G194100, Gorai.006G148600, Gorai.013G175900,
Gorai.005G220500, Gorai.004G193400, Gorai.006G016000, Gorai.012G074000, Gorai.012G085900, Gorai.002G019600, Gorai.005G068700, Gorai.004G074300, Gorai.009G031200, Gorai.008G216100, Gorai.010G060700, Gorai.003G038900, Gorai.009G106700, Gorai.006G110000, Gorai.001G220600, Gorai.004G131000, Gorai.002G244000, Gorai.007G162600, Gorai.012G020200, Gorai.004G151300, Gorai.011G294800, Gorai.001G245900, Gorai.003G100900, Gorai.012G091200, Gorai.013G211400,
Gorai.007G346700, Gorai.004G034000, Gorai.006G098500, Gorai.001G027300, Gorai.006G016300, Gorai.002G055000, Gorai.005G069400, Gorai.009G409700, Gorai.004G040100, Gorai.003G044700, Gorai.001G057600, Gorai.011G263800, Gorai.001G040400, Gorai.010G014300, Gorai.005G013000, Gorai.013G084600, Gorai.008G284600, Gorai.008G002300, Gorai.011G146800, Gorai.012G035800, Gorai.004G205500, Gorai.005G192100, Gorai.007G148400, Gorai.N007500, Gorai.005G134500,
Gorai.006G015800, Gorai.011G134000, Gorai.004G212900, Gorai.009G355600, Gorai.005G010700, Gorai.001G012200, Gorai.011G112100, Gorai.002G111300, Gorai.009G434100, Gorai.009G093000, Gorai.009G100400, Gorai.002G202100, Gorai.004G130600, Gorai.005G038400, Gorai.007G139600, Gorai.009G234100, Gorai.008G056200, Gorai.007G152200, Gorai.013G126300, Gorai.006G158600, Gorai.002G220500, Gorai.007G314300, Gorai.004G025400, Gorai.006G200300, Gorai.008G010200,
Gorai.008G049900, Gorai.011G194400, Gorai.004G212000, Gorai.011G102900, Gorai.012G069000, Gorai.006G269500, Gorai.003G150000, Gorai.005G010400, Gorai.013G076100, Gorai.011G001000, Gorai.009G302500, Gorai.004G265200, Gorai.007G375600, Gorai.013G267800, Gorai.004G285000, Gorai.007G357600, Gorai.011G144800, Gorai.N025400, Gorai.001G035700, Gorai.007G362500, Gorai.009G251300, Gorai.011G118000, Gorai.008G032000, Gorai.001G191300, Gorai.009G032200,
Gorai.001G244800, Gorai.007G095400, Gorai.009G453700, Gorai.012G134500, Gorai.013G087400, Gorai.002G199400, Gorai.004G076400

Regulon: Gorai.009G213100 targets
